Pathway: Biosynthesis of siderophore group nonribosomal peptides - Mycobacterium shinjukuense
KEGG pathway mshj01053
Organism: Mycobacterium shinjukuense (Prokaryotes > Bacteria > Actinomycetota > Mycobacterium)
Derived from the reference map by orthology, which does not show that the pathway is active here.
Class: Metabolism > Metabolism of terpenoids and polyketides

Reactions
* Chorismate <=> Isochorismate (R01717, EC 5.4.4.2). Catalysed by isochorismate synthase: menF (MSHI_24450).
* 2,3-Dihydroxybenzoate => Enterochelin. 6 ATP + 3 2,3-Dihydroxybenzoate + 3 L-Serine <=> Enterochelin + 6 AMP + 6 Diphosphate (R07644, EC 6.3.2.14). Catalysed by enterobactin synthetase component D / holo-[acyl-carrier protein] synthase: MSHI_21470.
* Isochorismate => Salicylate. Isochorismate <=> Salicylate + Pyruvate (R06602, EC 4.2.99.21). Catalysed by salicylate synthetase: mbtI (MSHI_08180).

Other genes on the map
* mbtA (MSHI_08220): 2,3-dihydroxybenzoate-AMP ligase [K04787; EC 6.3.2.-]
* MSHI_08310: putative phenyloxazoline synthase MbtB [K04788]
* MSHI_08290: putative peptide synthetase MbtE [K04789]
* MSHI_08260: putative polyketide synthase MbtC [K04790]
* MSHI_08250: putative polyketide synthase MbtD [K04791]
* MSHI_08300: putative peptide synthetase MbtF [K04792]
* mbtG (MSHI_08230): L-lysine N6-monooxygenase MbtG [K04793]

Compounds on the reference map, across all species
Citrate; 2,3-Dihydroxybenzoate; 3,4-Dihydroxybenzoate; Chorismate; Spermidine; Salicylate; Isochorismate; 3-Dehydroshikimate; (2S,3S)-2,3-Dihydro-2,3-dihydroxybenzoate; Enterochelin; Vibriobactin; Pyochelin; Yersiniabactin; Mycobactin S; Corynebactin; Myxochelin A; Myxochelin B; 3,4-Dihydroxybenzoyl-[aryl-carrier protein]; (3,4-Dihydroxybenzoyl)adenylate; N-Citryl-spermidine; N1-(3,4-Dihydroxybenzoyl)-N8-citryl spermidine; N8,N'8-Citryl-bis(spermidine); N1-(3,4-Dihydroxybenzoyl)-N8,N'8-citryl-bis(spermidine); Petrobactin

Related pathways
* Phenylalanine, tyrosine and tryptophan biosynthesis
